# Protein biosynthesis > organelle machinery > mitochondrial ribosome biogenesis > small ribosomal subunit proteome > component uS2m

Organism: Lotus japonicus
Source: MapMan bin assignment (MapMan store resource 543)

Genes assigned to this bin (1):
- lotjagi1g1v0557100

Identifier: 17.6.1.3.1
Parent bin: Protein biosynthesis > organelle machinery > mitochondrial ribosome biogenesis > small ribosomal subunit proteome
